Fluorobenzoate degradation - Massilia varians
KEGG pathway mvar00364
Organism: Massilia varians (Prokaryotes > Bacteria > Betaproteobacteria > Massilia)
The steps and any description are KEGG's general ones. This genome's genes are matched to them by orthology.
Class: Metabolism > Xenobiotics biodegradation and metabolism

Reactions:
2-Fluorobenzoate => 2-Fluorocyclohexadiene-cis,cis-1,2-diol-1-carboxylate. 2-Fluorobenzoate + NADH + H+ + Oxygen <=> 2-Fluorocyclohexadiene-cis,cis-1,2-diol-1-carboxylate + NAD+ (R08100, EC 1.14.12.10). Catalysed by benzoate/toluate 1,2-dioxygenase subunit alpha: benA (MasN3_08560); benzoate/toluate 1,2-dioxygenase subunit beta: benB (MasN3_08570); benzoate/toluate 1,2-dioxygenase reductase component: benC (MasN3_08580).
2-Fluorobenzoate => 6-Fluorocyclohexadiene-cis,cis-1,2-diol-1-carboxylate. 2-Fluorobenzoate + NADH + H+ + Oxygen <=> 6-Fluorocyclohexadiene-cis,cis-1,2-diol-1-carboxylate + NAD+ (R08101, EC 1.14.12.10). Catalysed by benzoate/toluate 1,2-dioxygenase subunit alpha: benA; benzoate/toluate 1,2-dioxygenase subunit beta: benB; benzoate/toluate 1,2-dioxygenase reductase component: benC.
3-Fluorocatechol => 2-Fluoro-cis,cis-muconate. 3-Fluorocatechol + Oxygen <=> 2-Fluoro-cis,cis-muconate (R08114, EC 1.13.11.1). Catalysed by catechol 1,2-dioxygenase: catA_1 (MasN3_08550).
5-Fluoromuconolactone => 2-Maleylacetate. 5-Fluoromuconolactone + H2O <=> 2-Maleylacetate + Hydrofluoric acid (R08120, EC 3.1.1.45). Catalysed by carboxymethylenebutenolidase: MasN3_11240.
4-Fluorocatechol => 3-Fluoro-cis,cis-muconate. 4-Fluorocatechol + Oxygen <=> 3-Fluoro-cis,cis-muconate (R08115, EC 1.13.11.1). Catalysed by catechol 1,2-dioxygenase: catA_1.
3-Fluoro-cis,cis-muconate <=> 4-Fluoromuconolactone (R08116, EC 5.5.1.1). Catalysed by muconate cycloisomerase: catB (MasN3_08530).
4-Fluoromuconolactone => 2-Maleylacetate. 4-Fluoromuconolactone + H2O <=> 2-Maleylacetate + Hydrofluoric acid (R08121, EC 3.1.1.45). Catalysed by carboxymethylenebutenolidase: MasN3_11240.
3-Fluorobenzoate => 3-Fluorocyclohexadiene-cis,cis-1,2-diol-1-carboxylate. 3-Fluorobenzoate + NADH + Oxygen + H+ <=> 3-Fluorocyclohexadiene-cis,cis-1,2-diol-1-carboxylate + NAD+ (R08108, EC 1.14.12.10). Catalysed by benzoate/toluate 1,2-dioxygenase subunit alpha: benA; benzoate/toluate 1,2-dioxygenase subunit beta: benB; benzoate/toluate 1,2-dioxygenase reductase component: benC.
3-Fluorocyclohexadiene-cis,cis-1,2-diol-1-carboxylate => 3-Fluorocatechol. 3-Fluorocyclohexadiene-cis,cis-1,2-diol-1-carboxylate + NAD+ <=> 3-Fluorocatechol + NADH + CO2 + H+ (R08111, EC 1.3.1.25). Catalysed by dihydroxycyclohexadiene carboxylate dehydrogenase: benD (MasN3_08590).
3-Fluorobenzoate => 5-Fluorocyclohexadiene-cis,cis-1,2-diol-1-carboxylate. 3-Fluorobenzoate + NADH + H+ + Oxygen <=> 5-Fluorocyclohexadiene-cis,cis-1,2-diol-1-carboxylate + NAD+ (R08109, EC 1.14.12.10). Catalysed by benzoate/toluate 1,2-dioxygenase subunit alpha: benA; benzoate/toluate 1,2-dioxygenase subunit beta: benB; benzoate/toluate 1,2-dioxygenase reductase component: benC.
5-Fluorocyclohexadiene-cis,cis-1,2-diol-1-carboxylate => 4-Fluorocatechol. 5-Fluorocyclohexadiene-cis,cis-1,2-diol-1-carboxylate + NAD+ <=> 4-Fluorocatechol + NADH + CO2 + H+ (R08112, EC 1.3.1.25). Catalysed by dihydroxycyclohexadiene carboxylate dehydrogenase: benD.
4-Fluorobenzoate => 4-Fluorocyclohexadiene-cis,cis-1,2-diol-1-carboxylate. 4-Fluorobenzoate + NADH + H+ + Oxygen <=> 4-Fluorocyclohexadiene-cis,cis-1,2-diol-1-carboxylate + NAD+ (R08110, EC 1.14.12.10). Catalysed by benzoate/toluate 1,2-dioxygenase subunit alpha: benA; benzoate/toluate 1,2-dioxygenase subunit beta: benB; benzoate/toluate 1,2-dioxygenase reductase component: benC.
4-Fluorocyclohexadiene-cis,cis-1,2-diol-1-carboxylate => 4-Fluorocatechol. 4-Fluorocyclohexadiene-cis,cis-1,2-diol-1-carboxylate + NAD+ <=> 4-Fluorocatechol + NADH + CO2 + H+ (R08113, EC 1.3.1.25). Catalysed by dihydroxycyclohexadiene carboxylate dehydrogenase: benD.
